Fatty acid activation in Sphingomonas haloaromaticamans P3
Subsystem of EMBL GEMs Sphingomonas haloaromaticamans P3, a genome-scale metabolic model of Sphingomonas haloaromaticamans P3. It holds 5 reactions and 6 genes.
The model file names no subsystems; reactions are grouped by the subsystem or pathway that their identifiers have in BiGG, VMH, KEGG or MetaCyc, so a group may be only a fragment of its pathway.

reaction | equation | compartment | EC | gene rule | PMID
Fatty acid  CoA ligase  hexadecanoate | ATP + CoA + Hexadecanoate (n-C16:0) => AMP + Palmitoyl-CoA (n-C16:0CoA) + Diphosphate | cytosol | 6.2.1.3 | WP_070933181.1 or WP_070933937.1 or WP_070935060.1 or WP_070935657.1 or WP_070935973.1 or WP_084653479.1 | -
Fatty acid  CoA ligase  hexadecenoate | ATP + CoA + Hexadecenoate (n-C16:1) => AMP + Hexadecenoyl-CoA (n-C16:1CoA) + Diphosphate | cytosol | - | WP_070933937.1 or WP_070935657.1 or WP_070935973.1 or WP_084653479.1 | -
Fatty acid  CoA ligase  octadecanoate | ATP + CoA + Octadecanoate (n-C18:0) => AMP + Diphosphate + Stearoyl-CoA (n-C18:0CoA) | cytosol | 6.2.1.3 | WP_084653479.1 | -
Fatty acid  CoA ligase  octadecenoate | ATP + CoA + Octadecenoate (n-C18:1) => AMP + Octadecenoyl-CoA (n-C18:1CoA) + Diphosphate | cytosol | - | WP_070933937.1 or WP_070935657.1 or WP_070935973.1 or WP_084653479.1 | -
Fatty-acid--CoA ligase (octanoate) | ATP + CoA + Octanoate (n-C8:0) => AMP + Octanoyl-CoA (n-C8:0CoA) + Diphosphate | cytosol | 6.2.1.3 | WP_084653479.1 | -

Genes: WP_070933181.1, WP_070933937.1, WP_070935060.1, WP_070935657.1, WP_070935973.1, WP_084653479.1